Malonyl-CoA biosynthesis in Thermodesulfobium acidiphilum

Class: Lipid metabolism. Proteins placed by automatic annotation (unreviewed entries).

Sub-pathway: malonyl-CoA from acetyl-CoA
Step 1 of 1: biotin carboxylase (EC 6.3.4.14). Genes: TDSAC_0107 (A0A2R4VYF8)
  N(6)-biotinyl-L-lysyl-[protein] + hydrogencarbonate + ATP = N(6)-carboxybiotinyl-L-lysyl-[protein] + ADP + phosphate + H(+) [RHEA:13501]
Step 1 of 1: acetyl-CoA carboxytransferase (EC 2.1.3.15). Genes: accD (TDSAC_1330, A0A2R4W1I8), accA (TDSAC_1329, A0A2R4W1T1)
  N(6)-carboxybiotinyl-L-lysyl-[protein] + acetyl-CoA = N(6)-biotinyl-L-lysyl-[protein] + malonyl-CoA [RHEA:54728]
